Organism: Camellia sinensis
Source: TeaCyc enzyme list, placed on PMN pathways by enzyme name (computationally predicted pathway/genome database)

Reaction steps:
1. H+ + H2O + cytidine => uridine + ammonium (EC 3.5.4.5)
   enzyme: cytidine deaminase, encoded by CSS0011012, CSS0013498
2. uridine + H2O => D-ribofuranose + uracil (EC 3.2.2.3)
   enzyme: uridine nucleosidase, encoded by CSS0022089, CSS0014512, CSS0036512, CSS0039148

Genes (6): CSS0011012, CSS0013498, CSS0022089, CSS0014512, CSS0036512, CSS0039148

This is the pathway pyrimidine ribonucleosides salvage II

Identifier: PWY-6556
Pathway class: Pyrimidine Nucleotide Salvage; Pyrimidine Ribonucleoside Degradation
Part of: superpathway of pyrimidine ribonucleosides salvage
Evidence in the reference record: experimental

Summary (from the reference record of this pathway):
In plants, the pyrimidine nucleoside cytidine is first deaminated by cytidine deaminase to uridine [PMID 10024464, 10469156]. Uridine, also a pyrimidine nucleoside, is hydrolyzed by uridine nucleosidase to free the pyrimidine base uracil by removal of the sugar ribose group [PMID 19293370]. Both uracil and uridine can be scavenged to pyrimidine nucleotide via a salvage pathway. Alternatively, uracil can be further degraded to beta-alanine by releasing NH3 and CO2 in a three step reductive pathway (uracil degradation II (reductive)). Beta-alanine is a precursor of pentothenate and coenzyme A. In contrast, in E. coli and mammals, uridine is converted by uridine phosphorylase to the free uracil base and a phosphorylated ribose (pyrimidine ribonucleosides degradation I).
